Organism: Lotus japonicus
Source: MapMan bin assignment (MapMan store resource 543)

Scaffolding subunit TFB3 (2):
lotjagi2g1v0254400_lc, lotjagi2g1v0271400

Catalytic subunit CDKD (1):
lotjagi1g1v0729700

Regulatory subunit CYCH (1):
lotjagi5g1v0221600

MapMan bin: DNA damage response > nucleotide excision repair (NER) > multi-functional TFIIh complex > CAK kinase module
Identifier: 14.6.3.1
Parent bin: DNA damage response > nucleotide excision repair (NER) > multi-functional TFIIh complex
Child terms with annotated genes: DNA damage response > nucleotide excision repair (NER) > multi-functional TFIIh complex > CAK kinase module > scaffolding subunit TFB3 (2); DNA damage response > nucleotide excision repair (NER) > multi-functional TFIIh complex > CAK kinase module > catalytic kinase subunit CDKD (1); DNA damage response > nucleotide excision repair (NER) > multi-functional TFIIh complex > CAK kinase module > regulatory subunit CYCH (1)
